Fatty acid biosynthesis in Aspergillus sergii

Class: Lipid metabolism. Proteins placed by automatic annotation (unreviewed entries).

Member: very-long-chain (3R)-3-hydroxyacyl-CoA dehydratase (EC 4.2.1.134). Genes: BDV39DRAFT_195880 (A0A5N6WRB3), BDV39DRAFT_112241 (A0A5N6WYK4)
  a very-long-chain (3R)-3-hydroxyacyl-CoA = a very-long-chain (2E)-enoyl-CoA + H2O [RHEA:45812]
Member: very-long-chain 3-oxoacyl-CoA reductase (EC 1.1.1.330). Genes: BDV39DRAFT_196305 (A0A5N6WSS5)
  a very-long-chain (3R)-3-hydroxyacyl-CoA + NADP(+) = a very-long-chain 3-oxoacyl-CoA + NADPH + H(+) [RHEA:48680]
